A KEGG organism pathway
Organism: Halococcus dombrowskii (Prokaryotes > Archaea > Methanobacteriota > Halococcus)
Genes are placed on KEGG's reference pathway by orthology. The organism may not use every step.

[Reactions]
L-Tyrosine => L-Tyrosyl-tRNA(Tyr). ATP + L-Tyrosine + tRNA(Tyr) <=> AMP + Diphosphate + L-Tyrosyl-tRNA(Tyr) (R02918, EC 6.1.1.1). Catalysed by tyrosyl-tRNA synthetase: MUK72_12195.
L-Alanine => L-Alanyl-tRNA. ATP + L-Alanine + tRNA(Ala) <=> AMP + Diphosphate + L-Alanyl-tRNA (R03038, EC 6.1.1.7). Catalysed by alanyl-tRNA synthetase: alaS (MUK72_02095).
L-Arginine => L-Arginyl-tRNA(Arg). ATP + L-Arginine + tRNA(Arg) <=> AMP + Diphosphate + L-Arginyl-tRNA(Arg) (R03646, EC 6.1.1.19). Catalysed by arginyl-tRNA synthetase: argS (MUK72_00770).
L-Aspartate => L-Aspartyl-tRNA(Asn). ATP + L-Aspartate + tRNA(Asn) <=> AMP + Diphosphate + L-Aspartyl-tRNA(Asn) (R03647, EC 6.1.1.23). Catalysed by nondiscriminating aspartyl-tRNA synthetase: aspS (MUK72_05210).
L-Asparaginyl-tRNA(Asn) => L-Aspartyl-tRNA(Asn). L-Asparaginyl-tRNA(Asn) + L-Glutamate + Orthophosphate + ADP <=> L-Aspartyl-tRNA(Asn) + L-Glutamine + ATP + H2O (R04212, EC 6.3.5.6). Catalysed by aspartyl-tRNA(Asn)/glutamyl-tRNA(Gln) amidotransferase subunit A: MUK72_06855, gatA (MUK72_13370); aspartyl-tRNA(Asn)/glutamyl-tRNA(Gln) amidotransferase subunit B: gatB (MUK72_05190); aspartyl-tRNA(Asn)/glutamyl-tRNA(Gln) amidotransferase subunit C: gatC (MUK72_13365).
L-Cysteine => L-Cysteinyl-tRNA(Cys). ATP + L-Cysteine + tRNA(Cys) <=> AMP + Diphosphate + L-Cysteinyl-tRNA(Cys) (R03650, EC 6.1.1.16). Catalysed by cysteinyl-tRNA synthetase: cysS (MUK72_12820).
Glutaminyl-tRNA => L-Glutamyl-tRNA(Gln). Glutaminyl-tRNA + L-Glutamate + Orthophosphate + ADP <=> L-Glutamyl-tRNA(Gln) + L-Glutamine + ATP + H2O (R03905, EC 6.3.5.7). Catalysed by aspartyl-tRNA(Asn)/glutamyl-tRNA(Gln) amidotransferase subunit A: MUK72_06855, gatA; aspartyl-tRNA(Asn)/glutamyl-tRNA(Gln) amidotransferase subunit B: gatB; aspartyl-tRNA(Asn)/glutamyl-tRNA(Gln) amidotransferase subunit C: gatC; glutamyl-tRNA(Gln) amidotransferase subunit E: gatE (MUK72_08195); glutamyl-tRNA(Gln) amidotransferase subunit D: gatD (MUK72_13130).
Glycine => Glycyl-tRNA(Gly). ATP + Glycine + tRNA(Gly) <=> AMP + Diphosphate + Glycyl-tRNA(Gly) (R03654, EC 6.1.1.14). Catalysed by glycyl-tRNA synthetase: glyS (MUK72_02440).
L-Histidine => L-Histidyl-tRNA(His). ATP + L-Histidine + tRNA(His) <=> AMP + Diphosphate + L-Histidyl-tRNA(His) (R03655, EC 6.1.1.21). Catalysed by histidyl-tRNA synthetase: hisS (MUK72_01235).
L-Isoleucine => L-Isoleucyl-tRNA(Ile). ATP + L-Isoleucine + tRNA(Ile) <=> AMP + Diphosphate + L-Isoleucyl-tRNA(Ile) (R03656, EC 6.1.1.5). Catalysed by isoleucyl-tRNA synthetase: ileS (MUK72_02785).
L-Leucine => L-Leucyl-tRNA. ATP + L-Leucine + tRNA(Leu) <=> AMP + Diphosphate + L-Leucyl-tRNA (R03657, EC 6.1.1.4). Catalysed by leucyl-tRNA synthetase: leuS (MUK72_02930).
L-Lysine => L-Lysyl-tRNA. ATP + L-Lysine + tRNA(Lys) <=> AMP + Diphosphate + L-Lysyl-tRNA (R03658, EC 6.1.1.6). Catalysed by lysyl-tRNA synthetase, class I: lysS (MUK72_00590).
L-Methionine => L-Methionyl-tRNA. ATP + L-Methionine + tRNA(Met) <=> AMP + Diphosphate + L-Methionyl-tRNA (R03659, EC 6.1.1.10). Catalysed by methionyl-tRNA synthetase: metG (MUK72_05135).
L-Methionyl-tRNA + 10-Formyltetrahydrofolate <=> Tetrahydrofolate + N-Formylmethionyl-tRNA (R03940, EC 2.1.2.9). Catalysed by methionyl-tRNA formyltransferase: MUK72_10790.
L-Phenylalanine => L-Phenylalanyl-tRNA(Phe). ATP + L-Phenylalanine + tRNA(Phe) <=> AMP + Diphosphate + L-Phenylalanyl-tRNA(Phe) (R03660, EC 6.1.1.20). Catalysed by phenylalanyl-tRNA synthetase alpha chain: MUK72_01155; phenylalanyl-tRNA synthetase beta chain: pheT (MUK72_01150).
L-Proline => L-Prolyl-tRNA(Pro). ATP + L-Proline + tRNA(Pro) <=> AMP + Diphosphate + L-Prolyl-tRNA(Pro) (R03661, EC 6.1.1.15). Catalysed by prolyl-tRNA synthetase: proS (MUK72_07655).
L-Serine => L-Seryl-tRNA(Ser). ATP + L-Serine + tRNA(Ser) <=> AMP + Diphosphate + L-Seryl-tRNA(Ser) (R03662, EC 6.1.1.11). Catalysed by seryl-tRNA synthetase: serS (MUK72_03420).
L-Threonine => L-Threonyl-tRNA(Thr). ATP + L-Threonine + tRNA(Thr) <=> AMP + Diphosphate + L-Threonyl-tRNA(Thr) (R03663, EC 6.1.1.3). Catalysed by threonyl-tRNA synthetase: thrS (MUK72_13080).
L-Tryptophan => L-Tryptophanyl-tRNA(Trp). ATP + L-Tryptophan + tRNA(Trp) <=> AMP + Diphosphate + L-Tryptophanyl-tRNA(Trp) (R03664, EC 6.1.1.2). Catalysed by tryptophanyl-tRNA synthetase: MUK72_01170.
L-Valine => L-Valyl-tRNA(Val). ATP + L-Valine + tRNA(Val) <=> AMP + Diphosphate + L-Valyl-tRNA(Val) (R03665, EC 6.1.1.9). Catalysed by valyl-tRNA synthetase: MUK72_08670.
L-Aspartate => L-Aspartyl-tRNA(Asp). tRNA(Asp) + L-Aspartate + ATP <=> L-Aspartyl-tRNA(Asp) + Diphosphate + AMP (R05577, EC 6.1.1.23). Catalysed by nondiscriminating aspartyl-tRNA synthetase: aspS.
L-Glutamate => L-Glutamyl-tRNA(Glu). tRNA(Glu) + L-Glutamate + ATP <=> L-Glutamyl-tRNA(Glu) + Diphosphate + AMP (R05578, EC 6.1.1.17). Catalysed by glutamyl-tRNA synthetase: MUK72_11735.
L-Serine => L-Seryl-tRNA(Sec). ATP + L-Serine + tRNA(Sec) <=> AMP + Diphosphate + L-Seryl-tRNA(Sec) (R08218, EC 6.1.1.11). Catalysed by seryl-tRNA synthetase: serS.

[Other genes on the map]
MUK72_01125: tRNA-Ala [K14218]
MUK72_04195: tRNA-Ala [K14218]
MUK72_09105: tRNA-Ala [K14218]
MUK72_16945: tRNA-Ala [K14218]
MUK72_18940: tRNA-Ala [K14218]
MUK72_01635: tRNA-Arg [K14219]
MUK72_03925: tRNA-Arg [K14219]
MUK72_10405: tRNA-Arg [K14219]
MUK72_12445: tRNA-Arg [K14219]
MUK72_13455: tRNA-Arg [K14219]
MUK72_03895: tRNA-Asn [K14220]
MUK72_04090: tRNA-Asp [K14221]
MUK72_01110: tRNA-Cys [K14222]
MUK72_02120: tRNA-Gln [K14223]
MUK72_04785: tRNA-Gln [K14223]
MUK72_10480: tRNA-Glu [K14224]
MUK72_10885: tRNA-Glu [K14224]
MUK72_00720: tRNA-Gly [K14225]
MUK72_02635: tRNA-Gly [K14225]
MUK72_12895: tRNA-Gly [K14225]
MUK72_01610: tRNA-Ile [K14227]
MUK72_01375: tRNA-Leu [K14228]
MUK72_08615: tRNA-Leu [K14228]
MUK72_12055: tRNA-Leu [K14228]
MUK72_12155: tRNA-Leu [K14228]
MUK72_12985: tRNA-Leu [K14228]
MUK72_15705: tRNA-Leu [K14228]
MUK72_01095: tRNA-Lys [K14229]
MUK72_07425: tRNA-Lys [K14229]
MUK72_00545: tRNA-Met [K14230]
MUK72_03890: tRNA-Ile [K14230]
MUK72_06135: tRNA-Met [K14230]
MUK72_08065: tRNA-Met [K14230]
MUK72_14310: tRNA-Ile [K14230]
MUK72_16035: tRNA-Met [K14230]
MUK72_19085: tRNA-Met [K14230]
MUK72_04020: tRNA-Phe [K14231]
MUK72_01495: tRNA-Pro [K14232]
MUK72_02750: tRNA-Pro [K14232]
MUK72_08325: tRNA-Pro [K14232]
MUK72_02885: tRNA-Ser [K14233]
MUK72_04260: tRNA-Ser [K14233]
MUK72_05620: tRNA-Ser [K14233]
MUK72_12180: tRNA-Ser [K14233]
MUK72_00170: tRNA-Thr [K14234]
MUK72_03015: tRNA-Thr [K14234]
MUK72_04385: tRNA-Thr [K14234]
MUK72_06730: tRNA-Thr [K14234]
MUK72_15030: tRNA-Thr [K14234]
MUK72_16245: tRNA-Thr [K14234]
MUK72_07315: tRNA-Trp [K14235]
MUK72_05660: tRNA-Tyr [K14236]
MUK72_04010: tRNA-Val [K14237]
MUK72_06080: tRNA-Val [K14237]
MUK72_09855: tRNA-Val [K14237]

This pathway is Aminoacyl-tRNA biosynthesis - Halococcus dombrowskii.
KEGG pathway hdo00970
Class: Genetic Information Processing > Translation
